Organism: Homo sapiens

Components:
1. LRPAP1 (Alpha-2-macroglobulin receptor-associated protein, UniProt P30533)
2. LRP2 (Low-density lipoprotein receptor-related protein 2, UniProt P98164)
3. LRP1 (Prolow-density lipoprotein receptor-related protein 1, UniProt Q07954)
4. LRP8 (Low-density lipoprotein receptor-related protein 8, UniProt Q14114)

hu.MAP: huMAP3_08306.1
Evidence: machine learning method evidence used in automatic assertion (ECO:0008004)

Complex: Predicted complex LRP1-LRP2-LRP8-LRPAP1
Complex Portal accession: CPX-15507